Organism: Campylobacter devanensis. Proteins placed by automatic annotation (unreviewed entries).

Member: UDP-N-acetylmuramate dehydrogenase (EC 1.3.1.98). Genes: murB (CIGN_1505, A0A1X9SU11)
  UDP-N-acetyl-alpha-D-muramate + NADP(+) = UDP-N-acetyl-3-O-(1-carboxyvinyl)-alpha-D-glucosamine + NADPH + H(+) [RHEA:12248]
Member: glutamate racemase (EC 5.1.1.3). Genes: murI (CIGN_0382, A0A1X9SR32)
  L-glutamate = D-glutamate [RHEA:12813]
Member: UDP-N-acetylmuramoyl-L-alanine--D-glutamate ligase (EC 6.3.2.9). Genes: murD (CIGN_1294, A0A1X9STJ4)
  UDP-N-acetyl-alpha-D-muramoyl-L-alanine + D-glutamate + ATP = UDP-N-acetyl-alpha-D-muramoyl-L-alanyl-D-glutamate + ADP + phosphate + H(+) [RHEA:16429]
Member: UDP-N-acetylglucosamine 1-carboxyvinyltransferase (EC 2.5.1.7). Genes: murA (CIGN_0942, A0A1X9SSM4)
  phosphoenolpyruvate + UDP-N-acetyl-alpha-D-glucosamine = UDP-N-acetyl-3-O-(1-carboxyvinyl)-alpha-D-glucosamine + phosphate [RHEA:18681]
Member: UDP-N-acetylmuramate--L-alanine ligase (EC 6.3.2.8). Genes: murC (CIGN_1067, A0A1X9SSW2)
  UDP-N-acetyl-alpha-D-muramate + L-alanine + ATP = UDP-N-acetyl-alpha-D-muramoyl-L-alanine + ADP + phosphate + H(+) [RHEA:23372]
Member: UDP-N-acetylmuramoyl-L-alanyl-D-glutamate--2,6-diaminopimelate ligase (EC 6.3.2.13). Genes: murE (CIGN_1548, A0A1X9SU64)
  UDP-N-acetyl-alpha-D-muramoyl-L-alanyl-D-glutamate + meso-2,6-diaminopimelate + ATP = UDP-N-acetyl-alpha-D-muramoyl-L-alanyl-gamma-D-glutamyl-meso-2,6-diaminopimelate + ADP + phosphate + H(+) [RHEA:23676]
Member: peptidoglycan glycosyltransferase (EC 2.4.99.28). Genes: pbpA (CIGN_1173, A0A1X9ST90)
  [GlcNAc-(1->4)-Mur2Ac(oyl-L-Ala-gamma-D-Glu-L-Lys-D-Ala-D-Ala)](n)-di-trans,octa-cis-undecaprenyl diphosphate + beta-D-GlcNAc-(1->4)-Mur2Ac(oyl-L-Ala-gamma-D-Glu-L-Lys-D-Ala-D-Ala)-di-trans,octa-cis-undecaprenyl diphosphate = [GlcNAc-(1->4)-Mur2Ac(oyl-L-Ala-gamma-D-Glu-L-Lys-D-Ala-D-Ala)](n+1)-di-trans,octa-cis-undecaprenyl diphosphate + di-trans,octa-cis-undecaprenyl diphosphate + H(+) [RHEA:23708]
Member: phospho-N-acetylmuramoyl-pentapeptide-transferase (EC 2.7.8.13). Genes: mraY (CIGN_1295, A0A1X9STI0)
  UDP-N-acetyl-alpha-D-muramoyl-L-alanyl-gamma-D-glutamyl-meso-2,6-diaminopimeloyl-D-alanyl-D-alanine + di-trans,octa-cis-undecaprenyl phosphate = di-trans,octa-cis-undecaprenyl diphospho-N-acetyl-alpha-D-muramoyl-L-alanyl-D-glutamyl-meso-2,6-diaminopimeloyl-D-alanyl-D-alanine + UMP [RHEA:28386]
Member: undecaprenyldiphospho-muramoylpentapeptide beta-N-acetylglucosaminyltransferase (EC 2.4.1.227). Genes: murG (CIGN_0777, A0A1X9SS66)
  di-trans,octa-cis-undecaprenyl diphospho-N-acetyl-alpha-D-muramoyl-L-alanyl-D-glutamyl-meso-2,6-diaminopimeloyl-D-alanyl-D-alanine + UDP-N-acetyl-alpha-D-glucosamine = di-trans,octa-cis-undecaprenyl diphospho-[N-acetyl-alpha-D-glucosaminyl-(1->4)]-N-acetyl-alpha-D-muramoyl-L-alanyl-D-glutamyl-meso-2,6-diaminopimeloyl-D-alanyl-D-alanine + UDP + H(+) [RHEA:31227]
Other members. Genes: pgp2 (CIGN_0272, A0A1X9SQR1), murJ (CIGN_0746, A0A1X9SS34)

Pathway: peptidoglycan biosynthesis (cell wall biogenesis) in Campylobacter devanensis.
